A KEGG organism pathway
Organism: Myroides sp. A21 (Prokaryotes > Bacteria > Bacteroidota > Myroides)
Projected from a reference pathway through KEGG orthologs, so not all of it need apply to this organism.

Reactions:
* di-trans,poly-cis-Undecaprenyl diphosphate => di-trans,poly-cis-Undecaprenyl phosphate. di-trans,poly-cis-Undecaprenyl diphosphate + H2O <=> di-trans,poly-cis-Undecaprenyl phosphate + Orthophosphate (R05627, EC 3.6.1.27). Catalysed by undecaprenyl-diphosphatase: uppP (MYRA21_1704); undecaprenyl-diphosphatase: MYRA21_0818.
* N-Acetyl-alpha-D-glucosaminyl-diphospho-ditrans,octacis-undecaprenol + UDP-N-acetyl-D-mannosamine => N-Acetyl-beta-D-mannosaminyl-(1->4)-N-acetyl-alpha-D-glucosaminyl-diphospho-ditrans,octacis-undecaprenol. UDP-N-acetyl-D-mannosamine + N-Acetyl-alpha-D-glucosaminyl-diphospho-ditrans,octacis-undecaprenol <=> N-Acetyl-beta-D-mannosaminyl-(1->4)-N-acetyl-alpha-D-glucosaminyl-diphospho-ditrans,octacis-undecaprenol + UDP (R06129, EC 2.4.1.187). Catalysed by N-acetylglucosaminyldiphosphoundecaprenol N-acetyl-beta-D-mannosaminyltransferase: MYRA21_1112.

The pathway described above: Teichoic acid biosynthesis - Myroides sp. A21
KEGG pathway myr00552
Class: Metabolism > Glycan biosynthesis and metabolism
